L-serine biosynthesis in Parolsenella catena

Class: Amino-acid biosynthesis. Proteins placed by automatic annotation (unreviewed entries).

Sub-pathway: L-serine from 3-phospho-D-glycerate
Step 1 of 3: phosphoglycerate dehydrogenase (EC 1.1.1.95); 2-oxoglutarate reductase (EC 1.1.1.399). Genes: serA (Pcatena_09980, A0A3G9JY30)
  (2R)-3-phosphoglycerate + NAD(+) = 3-phosphooxypyruvate + NADH + H(+) [RHEA:12641]
  (R)-2-hydroxyglutarate + NAD(+) = 2-oxoglutarate + NADH + H(+) [RHEA:49612]
Step 2 of 3: phosphoserine transaminase (EC 2.6.1.52). Genes: serC (Pcatena_09970, A0A3G9KA39)
  O-phospho-L-serine + 2-oxoglutarate = 3-phosphooxypyruvate + L-glutamate [RHEA:14329]
  4-(phosphooxy)-L-threonine + 2-oxoglutarate = (R)-3-hydroxy-2-oxo-4-phosphooxybutanoate + L-glutamate [RHEA:16573]
Step 3 of 3: phosphoserine phosphatase (EC 3.1.3.3). Genes: Pcatena_05720 (A0A3G9KAH7)
  O-phospho-L-serine + H2O = L-serine + phosphate [RHEA:21208]
  O-phospho-D-serine + H2O = D-serine + phosphate [RHEA:24873]
